Or5m11
Organism: Rattus norvegicus (translated from human by orthology)
Identifier: M0R6N4

Regulation collected from pathway and interaction resources:
Foxp3 regulates transcription of Or5m11 [HTRIdb; PMID 20554955]